Organism: Cellulosilyticum lentocellum DSM 5427, genome GCF_000178835.2 (Clostridia); 4 of 4 orthologous groups of one pathway present.

- SerA, Phosphoglycerate dehydrogenase (COG0111; EC 1.1.1.95): CLOLE_RS10505 (WP_013657091.1, 385 aa)
  (2R)-3-phosphoglycerate + NAD(+) = 3-phosphooxypyruvate + NADH + H(+)
- SerC, Phosphoserine aminotransferase (COG1932; EC 2.6.1.52): CLOLE_RS10500 (WP_041712959.1, 359 aa)
  (1) O-phospho-L-serine + 2-oxoglutarate = 3-phosphooxypyruvate + L-glutamate. (2) 4-(phosphooxy)-L-threonine + 2-oxoglutarate = (R)-3-hydroxy-2-oxo-4-phosphooxybutanoate + L-glutamate
- SerB, Phosphoserine phosphatase (COG0560; EC 3.1.3.3): CLOLE_RS02225 (WP_013655446.1, 187 aa), CLOLE_RS08075 (WP_013656606.1, 241 aa), CLOLE_RS19845 (WP_013658908.1, 212 aa)
  (1) O-phospho-L-serine + H2O = L-serine + phosphate. (2) O-phospho-D-serine + H2O = D-serine + phosphate
- GlyA, Glycine/serine hydroxymethyltransferase (COG0112; EC 2.1.2.1): CLOLE_RS06555 (WP_013656295.1, 411 aa)
  (6R)-5,10-methylene-5,6,7,8-tetrahydrofolate + glycine + H2O = (6S)-5,6,7,8-tetrahydrofolate + L-serine

Pathway or system: Serine biosynthesis.
